Organism: Rothia amarae. Proteins placed by automatic annotation (unreviewed entries).

Sub-pathway: AMP from IMP
Step 1 of 2: adenylosuccinate synthase (EC 6.3.4.4). Genes: purA (IDM48_10330, A0A7H2BJ88)
  IMP + L-aspartate + GTP = N(6)-(1,2-dicarboxyethyl)-AMP + GDP + phosphate + 2 H(+) [RHEA:15753]
Step 2 of 2: adenylosuccinate lyase (EC 4.3.2.2). Genes: purB (IDM48_01875, A0A7H2BKL8)
  N(6)-(1,2-dicarboxyethyl)-AMP = fumarate + AMP [RHEA:16853]
  (2S)-2-[5-amino-1-(5-phospho-beta-D-ribosyl)imidazole-4-carboxamido]succinate = 5-amino-1-(5-phospho-beta-D-ribosyl)imidazole-4-carboxamide + fumarate [RHEA:23920]

Pathway: AMP biosynthesis via de novo pathway (purine metabolism) in Rothia amarae.
